Lipopolysaccharide biosynthesis in Ameyamaea chiangmaiensis

Class: Bacterial outer membrane biogenesis. Proteins placed by automatic annotation (unreviewed entries).

Member: 3-deoxy-8-phosphooctulonate synthase (EC 2.5.1.55). Genes: kdsA (HUK82_04345, A0A850PBW8)
  D-arabinose 5-phosphate + phosphoenolpyruvate + H2O = 3-deoxy-alpha-D-manno-2-octulosonate-8-phosphate + phosphate [RHEA:14053]
